Pathway: Toll-like receptor signaling pathway - Tupaia chinensis (Chinese tree shrew)
KEGG pathway tup04620
Organism: Tupaia chinensis (Chinese tree shrew) (Eukaryotes > Animals > Mammals > Scandentia)
Derived from the reference map by orthology, which does not show that the pathway is active here.
Class: Organismal Systems > Immune system

Specific families of pattern recognition receptors are responsible for detecting microbial pathogens and generating innate immune responses. Toll-like receptors (TLRs) are membrane-bound receptors identified as homologs of Toll in Drosophila. Mammalian TLRs are expressed on innate immune cells, such as macrophages and dendritic cells, and respond to the membrane components of Gram-positive or Gram-negative bacteria. Pathogen recognition by TLRs provokes rapid activation of innate immunity by inducing production of proinflammatory cytokines and upregulation of costimulatory molecules. TLR signaling pathways are separated into two groups: a MyD88-dependent pathway that leads to the production of proinflammatory cytokines with quick activation of NF-{kappa}B and MAPK, and a MyD88-independent pathway associated with the induction of IFN-beta and IFN-inducible genes, and maturation of dendritic cells with slow activation of NF-{kappa}B and MAPK.

[Interactions and regulation (reference wiring, genes placed by orthology)]
- TLR1 binds TLR2.
- TLR2 activates RAC1 and the complex of MYD88 + TOLLIP + TIRAP.
- RAC1 activates PIK3CA group (PIK3CA, PIK3CD, PIK3CB, PIK3R2, PIK3R3, PIK3R1, 106736453 [PIK3CA_B_D]).
- PIK3CA group indirectly activates AKT2/AKT3/AKT1.
- AKT2/AKT3/AKT1 indirectly activates NFKB1/RELA.
- NFKB1/RELA induces expression of TNF, IL1B, IL6 group (IL6, 102490996 [IL6], 106733357 [IL6], 106733358 [IL6], 106733575 [IL6], 106733746 [IL6], 106734037 [IL6], 106734038 [IL6], 106734039 [IL6]), IL12A/IL12B, CXCL8, CCL5, CCL3 and CCL4.
- LY96 binds TLR4.
- TLR4 activates MYD88 and TICAM2.
- TICAM2 activates TICAM1.
- TICAM1 activates TRAF3 and the complex of TRAF6 + RIPK1.
- The complex of TRAF6 + RIPK1 activates MAP3K7.
- MAP3K7 activates IKBKB, MAP2K3/MAP2K6 and MAP2K4/MAP2K7 by phosphorylation.
- IKBKB phosphorylates NFKBIA.
- NFKBIA inhibits NFKB1/RELA.
- MAP2K4/MAP2K7 phosphorylates MAPK8/MAPK10/MAPK9.
- MAPK8/MAPK10/MAPK9 phosphorylates FOS/JUN.
- FOS/JUN induces expression of TNF, IL1B, IL6 group, IL12A/IL12B, CXCL8, CCL5, CCL3 and CCL4.
- MAP2K3/MAP2K6 phosphorylates MAPK13 group (MAPK13, MAPK11, MAPK14, MAPK12).
- MAPK13 group activates FOS/JUN.
- TRAF3 activates the complex of TBK1 + IKBKE.
- The complex of TBK1 + IKBKE activates IRF7 and IRF3 by phosphorylation.
- IRF7 induces expression of 102469574 [IFNA] group (102469574 [IFNA], 102472952 [IFNA], 102475056 [IFNA], 102475482 [IFNA], 102475884 [IFNA], 102498386 [IFNA], 106733346 [IFNA]) and IFNB1.
- IRF3 induces expression of CD40, CD80, CD86, IFNB1, CXCL10, CXCL11 and CXCL9.
- MYD88 activates the complex of IRAK1 + IRAK4 and FADD.
- FADD activates CASP8.
- The complex of IRAK1 + IRAK4 activates TRAF6.
- TRAF6 activates MAP3K7 and IRF5.
- IRF5 induces expression of TNF, IL1B, IL6 group, IL12A/IL12B, CXCL8, CCL5, CCL3, 102469574 [IFNA] group and IFNB1.
- IRF5 is linked to CCL4 (relation type not given).
- TLR6 binds TLR2.
- CD14 activates TLR4.
- The complex of MYD88 + TIRAP activates TRAF6.
- TAB1 binds TAB2 and MAP3K7.
- The complex of IKBKB + CHUK + IKBKG activates NFKB1.
- TLR5 activates MYD88.
- RIPK1 inhibits TRAF6.
- MAP3K8 inhibits NFKB1.
- MAP3K8 phosphorylates MAP2K1/MAP2K2.
- MAP2K1/MAP2K2 phosphorylates MAPK3/MAPK1.
- MAPK3/MAPK1 activates FOS/JUN.
- TLR9 activates MYD88.
- MYD88 activates IRAK1.
- TLR3 activates TICAM1.
- TLR7/TLR8 binds MYD88.
- IRAK4 binds TRAF6.
- IRAK4 activates IRAK1 by phosphorylation.
- IRAK1 activates IRF7 by phosphorylation.
- TRAF6 activates IRF7 by phosphorylation.
- SPP1 activates IRF7.
- CHUK phosphorylates IRF7.
- 102469574 [IFNA] group activates IFNAR1/IFNAR2.
- IFNAR1/IFNAR2 activates JAK1 and TYK2.
- TYK2 activates the complex of IRF9 + STAT2 + STAT1.
- The complex of IRF9 + STAT2 + STAT1 induces expression of CXCL10 and CXCL11.
- JAK1 activates the complex of IRF9 + STAT2 + STAT1.
- IFNB1 activates IFNAR1/IFNAR2.
- STAT1 induces expression of CXCL9.

[Genes]
- TLR7 (102467662): toll like receptor 7 [K05404]
- IKBKB (102467954): inhibitor of nuclear factor kappa B kinase subunit beta [K07209; EC 2.7.11.10]
- CTSK (102469152): cathepsin K [K01371; EC 3.4.22.38]
- TOLLIP (102469291): toll interacting protein [K05402]
- PIK3R2 (102469401): phosphoinositide-3-kinase regulatory subunit 2 [K02649]
- 102469574: interferon alpha [K05414]
- CXCL8 (102471344): C-X-C motif chemokine ligand 8 [K10030]
- TRAF3 (102471499): TNF receptor associated factor 3 [K03174]
- TIRAP (102471752): TIR domain containing adaptor protein [K05403]
- JAK1 (102471806): Janus kinase 1 [K11217; EC 2.7.10.2]
- AKT2 (102472172): AKT serine/threonine kinase 2 [K04456; EC 2.7.11.1]
- MAPK8 (102472233): mitogen-activated protein kinase 8 [K04440; EC 2.7.11.24]
- 102472952: interferon alpha [K05414]
- IRAK1 (102473549): interleukin 1 receptor associated kinase 1 [K04730; EC 2.7.11.1]
- AKT3 (102474297): AKT serine/threonine kinase 3 [K04456; EC 2.7.11.1]
- 102475056: interferon alpha [K05414]
- IL1B (102475138): interleukin 1 beta [K04519]
- 102475482: interferon alpha [K05414]
- MAPK10 (102475730): mitogen-activated protein kinase 10 [K04440; EC 2.7.11.24]
- 102475884: interferon alpha [K05414]
- MAP2K1 (102476496): mitogen-activated protein kinase kinase 1 [K04368; EC 2.7.12.2]
- STAT1 (102476590): signal transducer and activator of transcription 1 [K11220]
- IKBKG (102476758): inhibitor of nuclear factor kappa B kinase subunit gamma [K07210]
- MAP3K7 (102477331): mitogen-activated protein kinase kinase kinase 7 [K04427; EC 2.7.11.25]
- IFNAR2 (102477904): interferon alpha and beta receptor subunit 2 [K05131]
- STAT2 (102477989): signal transducer and activator of transcription 2 [K11221]
- TLR5 (102478354): toll like receptor 5 [K10168]
- TAB2 (102478674): TGF-beta-activated kinase 1 and MAP3K7-binding protein 2 [K04404]
- CD86 (102478707): CD86 molecule [K05413]
- CCL4 (102478768): C-C motif chemokine 4 [K12964]
- RAC1 (102479102): ras-related C3 botulinum toxin substrate 1 (rho family, small GTP binding protein Rac1) [K04392]
- CCL3 (102479188): C-C motif chemokine 3 [K05408]
- TAB1 (102479566): TGF-beta activated kinase 1 (MAP3K7) binding protein 1 [K04403]
- CD80 (102479721): CD80 molecule [K05412]
- TICAM1 (102480594): toll like receptor adaptor molecule 1 [K05842]
- IFNAR1 (102480854): interferon alpha and beta receptor subunit 1 [K05130]
- IKBKE (102481203): inhibitor of nuclear factor kappa B kinase subunit epsilon [K07211; EC 2.7.11.10]
- MAPK13 (102481241): mitogen-activated protein kinase 13 [K04441; EC 2.7.11.24]
- CCL5 (102481282): C-C motif chemokine ligand 5 [K12499]
- IRF5 (102481617): interferon regulatory factor 5 [K09446]
- MAP2K6 (102482054): mitogen-activated protein kinase kinase 6 [K04433; EC 2.7.12.2]
- TLR2 (102482498): toll like receptor 2 [K10159]
- TRAF6 (102482652): TNF receptor associated factor 6 [K03175; EC 2.3.2.27]
- MAPK3 (102483057): mitogen-activated protein kinase 3 [K04371; EC 2.7.11.24]
- PIK3CA (102483329): phosphatidylinositol 4,5-bisphosphate 3-kinase catalytic subunit alpha isoform [K00922; EC 2.7.1.153]
- MAP2K2 (102483700): mitogen-activated protein kinase kinase 2 [K04369; EC 2.7.12.2]
- TBK1 (102484078): TANK binding kinase 1 [K05410; EC 2.7.11.10]
- CXCL9 (102484248): C-X-C motif chemokine ligand 9 [K05416]
- PIK3R3 (102484444): phosphoinositide-3-kinase regulatory subunit 3 [K02649]
- PIK3R1 (102484500): phosphoinositide-3-kinase regulatory subunit 1 [K02649]
- TLR3 (102484558): toll like receptor 3 [K05401]
- SPP1 (102486669): secreted phosphoprotein 1 [K06250]
- NFKB1 (102487413): nuclear factor kappa B subunit 1 [K02580]
- MAPK11 (102487603): mitogen-activated protein kinase 11 [K04441; EC 2.7.11.24]
- IRF7 (102487659): interferon regulatory factor 7 [K09447]
- CXCL11 (102487894): C-X-C motif chemokine ligand 11 [K12672]
- CXCL10 (102488324): C-X-C motif chemokine ligand 10 [K12671]
- CD40 (102489413): CD40 molecule [K03160]
- FADD (102489799): Fas associated via death domain [K02373]
- IRF3 (102489835): interferon regulatory factor 3 [K05411]
- IRAK4 (102490347): interleukin 1 receptor associated kinase 4 [K04733; EC 2.7.11.1]
- RELA (102490451): RELA proto-oncogene, NF-kB subunit [K04735]
- 102490996: interleukin 6 [K05405]
- FOS (102491199): Fos proto-oncogene, AP-1 transcription factor subunit [K04379]
- AKT1 (102492771): AKT serine/threonine kinase 1 [K04456; EC 2.7.11.1]
- MAP3K8 (102493021): mitogen-activated protein kinase kinase kinase 8 [K04415; EC 2.7.11.25]
- TLR6 (102493265): toll like receptor 6 [K10169]
- IL12A (102493627): interleukin 12A [K05406]
- TLR1 (102493675): toll like receptor 1 [K05398]
- TYK2 (102493753): tyrosine kinase 2 [K11219; EC 2.7.10.2]
- MAP2K4 (102493856): mitogen-activated protein kinase kinase 4 [K04430; EC 2.7.12.2]
- IFNB1 (102493858): interferon beta 1 [K05415]
- NFKBIA (102494635): NFKB inhibitor alpha [K04734]
- IRF9 (102495534): interferon regulatory factor 9 [K04693]
- MAPK14 (102495693): mitogen-activated protein kinase 14 [K04441; EC 2.7.11.24]
- IL6 (102496137): interleukin-6 [K05405]
- MAPK1 (102496453): mitogen-activated protein kinase 1 [K04371; EC 2.7.11.24]
- LY96 (102496590): lymphocyte antigen 96 [K05400]
- JUN (102496870): Jun proto-oncogene, AP-1 transcription factor subunit [K04448]
- MAPK9 (102497095): mitogen-activated protein kinase 9 [K04440; EC 2.7.11.24]
- TNF (102497973): tumor necrosis factor [K03156]
- LBP (102498158): lipopolysaccharide-binding protein [K05399]
- CASP8 (102498355): caspase 8 [K04398; EC 3.4.22.61]
- 102498386: interferon alpha [K05414]
- MYD88 (102499350): myeloid differentiation primary response 88 [K04729]
- MAP2K3 (102499419): mitogen-activated protein kinase kinase 3 [K04432; EC 2.7.12.2]
- IL12B (102499876): interleukin 12B [K05425]
- PIK3CD (102500530): phosphatidylinositol-4,5-bisphosphate 3-kinase catalytic subunit delta [K00922; EC 2.7.1.153]
- TLR9 (102500591): toll like receptor 9 [K10161]
- MAP2K7 (102500732): mitogen-activated protein kinase kinase 7 [K04431; EC 2.7.12.2]
- CHUK (102501308): conserved helix-loop-helix ubiquitous kinase [K04467; EC 2.7.11.10]
- TLR4 (102501464): toll like receptor 4 [K10160]
- MAPK12 (102501733): mitogen-activated protein kinase 12 [K04441; EC 2.7.11.24]
- PIK3CB (102502163): phosphatidylinositol-4,5-bisphosphate 3-kinase catalytic subunit beta [K00922; EC 2.7.1.153]
- RIPK1 (102502622): receptor interacting serine/threonine kinase 1 [K02861; EC 2.7.11.1]
- CD14 (102502997): CD14 molecule [K04391]
- TLR8 (102503004): toll like receptor 8 [K10170]
- 106733346: interferon alpha [K05414]
- 106733357: interleukin 6 [K05405]
- 106733358: interleukin 6 [K05405]
- 106733575: interleukin 6 [K05405]
- 106733746: interleukin 6 [K05405]
- 106734037: interleukin 6 [K05405]
- 106734038: interleukin 6 [K05405]
- 106734039: interleukin 6 [K05405]
- TICAM2 (106735954): TRIF-related adaptor molecule [K05409]
- 106736453: phosphatidylinositol 4,5-bisphosphate 3-kinase catalytic subunit alpha isoform-like [K00922; EC 2.7.1.153]

[Related pathways]
- MAPK signaling pathway; Cytokine-cytokine receptor interaction; NF-kappa B signaling pathway; Ubiquitin mediated proteolysis; PI3K-Akt signaling pathway; Apoptosis; Complement and coagulation cascades; JAK-STAT signaling pathway
